# Glycolysis / Gluconeogenesis - Campylobacter blaseri
KEGG pathway cbla00010
Organism: Campylobacter blaseri (Prokaryotes > Bacteria > Campylobacterota > Campylobacter)
Derived from the reference map by orthology, which does not show that the pathway is active here.
Class: Metabolism > Carbohydrate metabolism

Gluconeogenesis, oxaloacetate => fructose-6P (module M00003, complete in this genome):
1. Oxaloacetate => Phosphoenolpyruvate. ATP + Oxaloacetate <=> ADP + Phosphoenolpyruvate + CO2 (R00341, EC 4.1.1.49). Catalysed by phosphoenolpyruvate carboxykinase (ATP): pckA (CBLAS_0529).
2. Phosphoenolpyruvate <=> 2-Phospho-D-glycerate. 2-Phospho-D-glycerate <=> Phosphoenolpyruvate + H2O (R00658, EC 4.2.1.11). Catalysed by enolase 1/2/3: eno (CBLAS_1684).
3. 2-Phospho-D-glycerate <=> 3-Phospho-D-glycerate (R01518, EC 5.4.2.12). Catalysed by 2,3-bisphosphoglycerate-independent phosphoglycerate mutase: pgm (CBLAS_0272).
4. 3-Phospho-D-glycerate <=> 3-Phospho-D-glyceroyl phosphate. ATP + 3-Phospho-D-glycerate <=> ADP + 3-Phospho-D-glyceroyl phosphate (R01512, EC 2.7.2.3). Catalysed by phosphoglycerate kinase: pgk (CBLAS_0326).
5. 3-Phospho-D-glyceroyl phosphate <=> D-Glyceraldehyde 3-phosphate. D-Glyceraldehyde 3-phosphate + Orthophosphate + NAD+ <=> 3-Phospho-D-glyceroyl phosphate + NADH + H+ (R01061, EC 1.2.1.12). Catalysed by glyceraldehyde 3-phosphate dehydrogenase (phosphorylating): gapA (CBLAS_0325).
6. D-Glyceraldehyde 3-phosphate <=> Glycerone phosphate (R01015, EC 5.3.1.1). Catalysed by triosephosphate isomerase (TIM): tpiA (CBLAS_0327).
7. Glycerone phosphate + D-Glyceraldehyde 3-phosphate <=> D-Fructose 1,6-bisphosphate. D-Fructose 1,6-bisphosphate <=> Glycerone phosphate + D-Glyceraldehyde 3-phosphate (R01068, EC 4.1.2.13). Catalysed by fructose-bisphosphate aldolase, class II: fbaA (CBLAS_0689).
8. D-Fructose 1,6-bisphosphate => D-Fructose 6-phosphate. D-Fructose 1,6-bisphosphate + H2O <=> D-Fructose 6-phosphate + Orthophosphate (R00762, EC 3.1.3.11). Catalysed by fructose-1,6-bisphosphatase I: fbp (CBLAS_1242).

Glycolysis (Embden-Meyerhof pathway), glucose => pyruvate (module M00001, partly present):
1. alpha-D-Glucose => alpha-D-Glucose 6-phosphate. Reaction R01786 or R02189 or R09085. No gene is listed for this step.
2. alpha-D-Glucose 6-phosphate <=> D-Fructose 6-phosphate (R13199, EC 5.3.1.9). Catalysed by glucose-6-phosphate isomerase: pgi (CBLAS_1314).
3. D-Fructose 6-phosphate => D-Fructose 1,6-bisphosphate. Reaction R00756 or R05805. No gene is listed for this step.
4. D-Fructose 1,6-bisphosphate <=> Glycerone phosphate + D-Glyceraldehyde 3-phosphate. Reaction R01068 (fbaA), as in step 7 of module M00003.
5. Glycerone phosphate <=> D-Glyceraldehyde 3-phosphate. Reaction R01015 (tpiA), as in step 6 of module M00003.
6. D-Glyceraldehyde 3-phosphate <=> 3-Phospho-D-glyceroyl phosphate. Reaction R01061 (gapA), as in step 5 of module M00003.
7. 3-Phospho-D-glyceroyl phosphate <=> 3-Phospho-D-glycerate. Reaction R01512 (pgk), as in step 4 of module M00003.
8. 3-Phospho-D-glycerate <=> 2-Phospho-D-glycerate. Reaction R01518 (pgm), as in step 3 of module M00003.
9. 2-Phospho-D-glycerate <=> Phosphoenolpyruvate. Reaction R00658 (eno), as in step 2 of module M00003.
10. Phosphoenolpyruvate => Pyruvate. ATP + Pyruvate <=> ADP + Phosphoenolpyruvate (R00200, EC 2.7.1.40). Catalysed by pyruvate kinase: pykF (CBLAS_0489).

Further reactions:
- Pyruvate <=> Acetyl-CoA. 2 Reduced ferredoxin + Acetyl-CoA + CO2 + 2 H+ <=> 2 Oxidized ferredoxin + Pyruvate + CoA (R01196, EC 1.2.7.1, 1.2.7.11). Catalysed by 2-oxoglutarate/2-oxoacid ferredoxin oxidoreductase subunit alpha: oorA (CBLAS_0851); 2-oxoglutarate/2-oxoacid ferredoxin oxidoreductase subunit beta: oorB (CBLAS_0852); pyruvate-ferredoxin/flavodoxin oxidoreductase: por (CBLAS_1561).
- alpha-D-Glucose 6-phosphate <=> beta-D-Glucose 6-phosphate (R02739, EC 5.3.1.9). Catalysed by glucose-6-phosphate isomerase: pgi.
- alpha-D-Glucose 6-phosphate <=> beta-D-Fructose 6-phosphate (R02740, EC 5.3.1.9). Catalysed by glucose-6-phosphate isomerase: pgi.
- Acetaldehyde <=> Acetate. Acetaldehyde + NAD+ + H2O <=> Acetate + NADH + H+ (R00710, EC 1.2.1.3). Catalysed by aldehyde dehydrogenase (NAD+): aldB (CBLAS_0428).
- D-Glucose 1-phosphate <=> alpha-D-Glucose 6-phosphate (R00959, EC 5.4.2.2). Catalysed by phosphomannomutase / phosphoglucomutase: CBLAS_0797.

Modules complete in this genome:
- Glycolysis, core module involving three-carbon compounds (M00002)
- Gluconeogenesis, oxaloacetate => fructose-6P (M00003)
- Pyruvate oxidation, pyruvate => acetyl-CoA (M00307)
